EMBL GEMs Williamsia herbipolensis ARP1: Glycerolipid metabolism
Organism: Williamsia herbipolensis ARP1
3 reactions and 5 genes.
The model file names no subsystems; reactions are grouped by the subsystem or pathway that their identifiers have in BiGG, VMH, KEGG or MetaCyc, so a group may be only a fragment of its pathway.

1. Alcohol dehydrogenase  glycerol  NADP (ALCD19y), EC 1.1.1.72
   D-Glyceraldehyde + H+ + NADPH => Glycerol + NADP+  (cytosol)
   Genes: WP_045822904.1 or WP_045823566.1

2. Dihydroxyacetone kinase (DHAK), EC 2.7.1.29
   ATP + Dihydroxyacetone => ADP + Dihydroxyacetone phosphate + H+  (cytosol)
   Genes: WP_045823057.1

3. D-Glyceraldehyde dehydrogenase (GLYALDDr), EC 1.2.1.3
   D-Glyceraldehyde + H2O + NAD+ => (R)-Glycerate + 2 H+ + NADH  (cytosol)
   Genes: WP_045820926.1 or WP_045821748.1

Genes: WP_045822904.1, WP_045823566.1, WP_045823057.1, WP_045820926.1, WP_045821748.1